MapMan bin: Chromatin organisation > histone chaperone activities > CAF1 histone chaperone complex
Species: Medicago truncatula
Database: MapMan bin assignment (PLAZA 5.0)
Identifier: 12.2.1
Parent bin: Chromatin organisation > histone chaperone activities
Child terms with annotated genes: Chromatin organisation > histone chaperone activities > CAF1 histone chaperone complex > component CAF1a/FAS1 (1); Chromatin organisation > histone chaperone activities > CAF1 histone chaperone complex > component CAF1b/FAS2 (1); Chromatin organisation > histone chaperone activities > CAF1 histone chaperone complex > component CAF1c/MSI (4)

Chromatin organisation > histone chaperone activities > CAF1 histone chaperone complex > component CAF1a/FAS1 (1):
- Medtr7g080500

Chromatin organisation > histone chaperone activities > CAF1 histone chaperone complex > component CAF1b/FAS2 (1):
Medtr8g093540

Chromatin organisation > histone chaperone activities > CAF1 histone chaperone complex > component CAF1c/MSI (4):
Medtr2g039250, Medtr2g100090, Medtr4g073080, Medtr4g096880
